A KEGG organism pathway
Organism: Pseudomonas chlororaphis PA23 (Prokaryotes > Bacteria > other Gammaproteobacteria > Pseudomonas)
Genes are placed on KEGG's reference pathway by orthology. The organism may not use every step.

## Genes
* EY04_09415: transcription-repair coupling factor [K03723; EC 5.6.2.4]
* EY04_19040: excinuclease ABC subunit A [K03701]
* EY04_28625: excinuclease ABC subunit A [K03701]
* EY04_09600: excinuclease ABC subunit B [K03702]
* uvrC (EY04_18505): excinuclease ABC subunit C [K03703]
* uvrD (EY04_29860): DNA-dependent helicase II [K03657; EC 5.6.2.4]
* EY04_29085: DNA polymerase I [K02335; EC 2.7.7.7]
* EY04_09110: NAD-dependent DNA ligase LigA [K01972; EC 6.5.1.2]
* EY04_31680: NAD-dependent DNA ligase LigB [K01972; EC 6.5.1.2]
* EY04_16065: ATP-dependent DNA helicase [K10844; EC 5.6.2.3]

The pathway described above: Nucleotide excision repair - Pseudomonas chlororaphis PA23
KEGG pathway pch03420
Class: Genetic Information Processing > Replication and repair

Nucleotide excision repair (NER) is a mechanism to recognize and repair bulky DNA damage caused by compounds, environmental carcinogens, and exposure to UV-light. In humans hereditary defects in the NER pathway are linked to at least three diseases: xeroderma pigmentosum (XP), Cockayne syndrome (CS), and trichothiodystrophy (TTD). The repair of damaged DNA involves at least 30 polypeptides within two different sub-pathways of NER known as transcription-coupled repair (TCR-NER) and global genome repair (GGR-NER). TCR refers to the expedited repair of lesions located in the actively transcribed strand of genes by RNA polymerase II (RNAP II). In GGR-NER the first step of damage recognition involves XPC-hHR23B complex together with XPE complex (in prokaryotes, uvrAB complex). The following steps of GGR-NER and TCR-NER are similar.
